Organism: Zea mays
Source: MapMan bin assignment (PLAZA 5.0)

DCL1-HYL1 biogenesis complex (9):
LOC100279372 LOC100284085 LOC100381417 LOC100382107 LOC103638373 LOC103649278 LOC541879 LOC732796 Zm00001eb388700

Association factor (1):
- LOC100192588 (uncharacterized LOC100192588)

Recruitment factor (3):
LOC100193634, LOC100283730, LOC100283762

HYL1-interacting scaffold factor (3):
LOC103631822, Zm00001eb401540, Zm00001eb424050

Nuclear export factor (1):
LOC103635172

Nuclease (1):
- LOC103645842 (small RNA degrading nuclease 1)

Recruiting factor (7):
- LOC100193970 (uncharacterized LOC100193970)
- LOC100304327 (argonaute1c)
- LOC100384364 (uncharacterized LOC100384364)
- LOC103626484 (protein argonaute 1D)
- LOC103629289 (protein argonaute 1B)
- LOC103629795 (protein argonaute PNH1)
- LOC103641968 (protein argonaute 1B)

AGO1-regulatory protein (1):
- LOC100383555 (Peptidyl-prolyl cis-trans isomerase CYP40)

Uridylation and cytidylation (2):
- LOC100383501 (uncharacterized LOC100383501)
- LOC100383526 (Protein HESO1)

MapMan bin: RNA processing > mRNA silencing > miRNA pathway
Identifier: 16.9.2
Parent bin: RNA processing > mRNA silencing
Child terms with annotated genes: RNA processing > mRNA silencing > miRNA pathway > DCL1-HYL1 miRNA biogenesis complex (9); RNA processing > mRNA silencing > miRNA pathway > pri-miRNA-DCL1 association factor (DAWDLE) (1); RNA processing > mRNA silencing > miRNA pathway > pri-miRNA recruitment factor (STV1) (3); RNA processing > mRNA silencing > miRNA pathway > HYL1-interacting scaffold factor (CARP9) (3); RNA processing > mRNA silencing > miRNA pathway > miRNA nuclear export factor (HASTY) (1); RNA processing > mRNA silencing > miRNA pathway > miRNA nuclease (SDN1) (1); RNA processing > mRNA silencing > miRNA pathway > miRNA recruiting factor (AGO1/AGO10) (7); RNA processing > mRNA silencing > miRNA pathway > AGO1-regulatory protein (SQN) (1); RNA processing > mRNA silencing > miRNA pathway > miRNA uridylation and cytidylation (2)
